Organism: Clohesyomyces aquaticus. Proteins placed by automatic annotation (unreviewed entries).

Member: purine-nucleoside phosphorylase (EC 2.4.2.1). Genes: BCR34DRAFT_494682 (A0A1Y1YQL8)
  a purine D-ribonucleoside + phosphate = a purine nucleobase + alpha-D-ribose 1-phosphate [RHEA:19805]

Pathway: purine nucleoside salvage (purine metabolism) in Clohesyomyces aquaticus.
